One subsystem of 2341080.3 (emmamglass/ProbioticsAndWomensHealth), a genome-scale metabolic model of Mycobacterium pseudokansasii: 6 reactions and 4 genes.
The model file names no subsystems; reactions are grouped by the subsystem or pathway that their identifiers have in BiGG, VMH, KEGG or MetaCyc, so a group may be only a fragment of its pathway.
Identifiers like sals:SLNWT_2071 are KEGG genes, often of other species, which seem to stand in for this genome's matching genes.

1. (+)-Epi-Isozizaene,Nadph:Oxygen Oxidoreductase (5S-Hydroxylating), EC 1.14.13.106
   epi-Isozizaene + NADPH + O2 + H+ <-> (5S)-Albaflavenol + H2O + NADP  (cytosol)
   Genes: sals:SLNWT_2071

2. (5S)-Albaflavenol,Nadph:Oxygen 5-Oxidoreductase, EC 1.14.13.106
   NADPH + O2 + H+ + (5S)-Albaflavenol <-> Albaflavenone + 2 H2O + NADP  (cytosol)
   Genes: sals:SLNWT_2071

3. (5R)-Albaflavenol,Nadph:Oxygen 5-Oxidoreductase, EC 1.14.13.106
   NADPH + O2 + H+ + (5R)-Albaflavenol <-> 2 H2O + NADP + Albaflavenone  (cytosol)
   Genes: sals:SLNWT_2071

4. (+)-Epi-Isozizaene,Nadph:Oxygen Oxidoreductase (5R-Hydroxylating), EC 1.14.13.106
   NADPH + O2 + H+ + epi-Isozizaene <-> (5R)-Albaflavenol + H2O + NADP  (cytosol)
   Genes: sals:SLNWT_2071

5. (2E,6E)-Farnesyl-Diphosphate Diphosphate-Lyase [(E)-Beta-Farnesene-Forming], EC 4.2.3.47
   Farnesyldiphosphate -> beta-Farnesene + PPi + H+  (cytosol)
   Genes: sals:SLNWT_2071

6. Pentalenene,Nadph:Oxygen 13-Oxidoreductase, EC 1.14.13.133
   Pentalenene + 2 NADPH + 2 O2 + 2 H+ <-> (1R,3aR,5aS,8aR)-1,7,7-trimethyl-1,2,3,3a,5a,6,7,8-octahydrocyclopenta[c]pentalene-4-carbaldehyde + 3 H2O + 2 NADP  (cytosol)
   Genes: sma:SAVERM_2999 or sci:B446_29700 or sbh:SBI_09680

Subsystem: Sesquiterpenoid and triterpenoid biosynthesis